# Sulfur relay system - Moraxella nasibovis
KEGG pathway mnj04122
Organism: Moraxella nasibovis (Prokaryotes > Bacteria > other Gammaproteobacteria > Moraxella)
Derived from the reference map by orthology, which does not show that the pathway is active here.
Class: Genetic Information Processing > Folding, sorting and degradation

## Interactions and regulation (reference wiring, genes placed by orthology)
* LU290_06720 [iscS] activates tusA/LU290_07345 [tusA].
* tusA/LU290_07345 [tusA] activates tusD.
* tusD activates LU290_04720 [tusE].
* LU290_04720 [tusE] activates mnmA by binding.
* LU290_06720 [iscS] activates LU290_04865 [moeB].
* LU290_06720 [iscS] activates thiI.

## Genes
* LU290_06720: IscS subfamily cysteine desulfurase [K04487; EC 2.8.1.7]
* LU290_07345: sulfurtransferase TusA family protein [K04085; EC 2.8.1.-]
* tusA (LU290_10435): sulfurtransferase TusA [K04085; EC 2.8.1.-]
* tusD (LU290_04730): sulfurtransferase complex subunit TusD [K07235; EC 2.8.1.-]
* [EC:2.8.1.-]
* LU290_04720: TusE/DsrC/DsvC family sulfur relay protein [K11179; EC 2.8.1.-]
* mnmA (LU290_05510): tRNA 2-thiouridine(34) synthase MnmA [K00566; EC 2.8.1.13]
* LU290_04865: HesA/MoeB/ThiF family protein [K21029; EC 2.7.7.80]
* thiI (LU290_06665): tRNA 4-thiouridine(8) synthase ThiI [K03151; EC 2.8.1.4]
* thiS (LU290_07330): sulfur carrier protein ThiS [K03154]
